Organism: Kosmotoga arenicorallina S304. Proteins placed by automatic annotation (unreviewed entries).

Sub-pathway: acetyl-CoA from acetate
Step 1 of 2: acetate kinase (EC 2.7.2.1). Genes: ackA (AT15_06855, A0A176K1X9)
  acetate + ATP = acetyl phosphate + ADP [RHEA:11352]

Pathway: acetyl-CoA biosynthesis (metabolic intermediate biosynthesis) in Kosmotoga arenicorallina S304.
